Folate biosynthesis - Shouchella hunanensis
KEGG pathway shua00790
Organism: Shouchella hunanensis (Prokaryotes > Bacteria > Bacilli > Shouchella)
The steps and any description are KEGG's general ones. This genome's genes are matched to them by orthology.
Class: Metabolism > Metabolism of cofactors and vitamins

[Tetrahydrofolate biosynthesis, GTP => THF (module M00126, complete in this genome)]
1) GTP => Formamidopyrimidine nucleoside triphosphate. GTP + H2O <=> Formamidopyrimidine nucleoside triphosphate (R00428, EC 3.5.4.16). Catalysed by GTP cyclohydrolase IA: folE (PQ477_19065); GTP cyclohydrolase IB: folE2 (PQ477_11895).
2) Formamidopyrimidine nucleoside triphosphate => 2,5-Diaminopyrimidine nucleoside triphosphate. Formamidopyrimidine nucleoside triphosphate + H2O <=> 2,5-Diaminopyrimidine nucleoside triphosphate + Formate (R05046, EC 3.5.4.16). Catalysed by GTP cyclohydrolase IA: folE; GTP cyclohydrolase IB: folE2.
3) 2,5-Diaminopyrimidine nucleoside triphosphate <=> 2,5-Diamino-6-(5'-triphosphoryl-3',4'-trihydroxy-2'-oxopentyl)-amino-4-oxopyrimidine (R05048, EC 3.5.4.16). Catalysed by GTP cyclohydrolase IA: folE; GTP cyclohydrolase IB: folE2.
4) 2,5-Diamino-6-(5'-triphosphoryl-3',4'-trihydroxy-2'-oxopentyl)-amino-4-oxopyrimidine => 7,8-Dihydroneopterin 3'-triphosphate. 7,8-Dihydroneopterin 3'-triphosphate + H2O <=> 2,5-Diamino-6-(5'-triphosphoryl-3',4'-trihydroxy-2'-oxopentyl)-amino-4-oxopyrimidine (R04639, EC 3.5.4.16). Catalysed by GTP cyclohydrolase IA: folE; GTP cyclohydrolase IB: folE2.
5) 7,8-Dihydroneopterin 3'-triphosphate => Dihydroneopterin phosphate. Reaction R04638. No gene is listed for this step.
6) Dihydroneopterin phosphate => 7,8-Dihydroneopterin. Reaction R04621. No gene is listed for this step.
Alternative to steps 5-6: 7,8-Dihydroneopterin 3'-triphosphate => 7,8-Dihydroneopterin. 7,8-Dihydroneopterin 3'-triphosphate + 3 H2O <=> 7,8-Dihydroneopterin + 3 Orthophosphate (R04620, EC 3.1.3.1). Catalysed by alkaline phosphatase: PQ477_06690.
7) 7,8-Dihydroneopterin => 6-(Hydroxymethyl)-7,8-dihydropterin. 7,8-Dihydroneopterin <=> Glycolaldehyde + 6-(Hydroxymethyl)-7,8-dihydropterin (R03504, EC 4.1.2.25). Catalysed by 7,8-dihydroneopterin aldolase/epimerase/oxygenase: folB (PQ477_08180).
8) 6-(Hydroxymethyl)-7,8-dihydropterin => 6-Hydroxymethyl-7,8-dihydropterin diphosphate. ATP + 6-(Hydroxymethyl)-7,8-dihydropterin <=> AMP + 6-Hydroxymethyl-7,8-dihydropterin diphosphate (R03503, EC 2.7.6.3). Catalysed by 2-amino-4-hydroxy-6-hydroxymethyldihydropteridine diphosphokinase: folK (PQ477_08185).
9) From the product of step 7: 6-(Hydroxymethyl)-7,8-dihydropterin => Dihydropteroate. 6-(Hydroxymethyl)-7,8-dihydropterin + 4-Aminobenzoate <=> Dihydropteroate + H2O (R03066, EC 2.5.1.15). Catalysed by dihydropteroate synthase: folP (PQ477_08175).
10) From the product of step 8: 6-Hydroxymethyl-7,8-dihydropterin diphosphate => Dihydropteroate. 6-Hydroxymethyl-7,8-dihydropterin diphosphate + 4-Aminobenzoate <=> Diphosphate + Dihydropteroate (R03067, EC 2.5.1.15). Catalysed by dihydropteroate synthase: folP.
11) Dihydropteroate => Dihydrofolate. ATP + Dihydropteroate + L-Glutamate <=> ADP + Orthophosphate + Dihydrofolate (R02237, EC 6.3.2.12, 6.3.2.17). Catalysed by dihydrofolate synthase / folylpolyglutamate synthase: PQ477_01100.
12) Dihydrofolate <=> Tetrahydrofolate. Tetrahydrofolate + NAD+ <=> Dihydrofolate + NADH + H+ (R00936, EC 1.5.1.3). Catalysed by dihydrofolate reductase: PQ477_02455. Alternatively: Tetrahydrofolate + NADP+ <=> Dihydrofolate + NADPH + H+ (R00939, EC 1.5.1.3). Catalysed by dihydrofolate reductase: PQ477_02455.

[PreQ1 biosynthesis, GTP => 7-Aminomethyl-7-deazaguanine (module M00988, complete in this genome)]
1) GTP => Formamidopyrimidine nucleoside triphosphate. Reaction R00428 (folE, folE2), as in step 1 of module M00126.
2) Formamidopyrimidine nucleoside triphosphate => 2,5-Diaminopyrimidine nucleoside triphosphate. Reaction R05046 (folE, folE2), as in step 2 of module M00126.
3) 2,5-Diaminopyrimidine nucleoside triphosphate => 2,5-Diamino-6-(5'-triphosphoryl-3',4'-trihydroxy-2'-oxopentyl)-amino-4-oxopyrimidine. Reaction R05048 (folE, folE2), as in step 3 of module M00126.
4) 2,5-Diamino-6-(5'-triphosphoryl-3',4'-trihydroxy-2'-oxopentyl)-amino-4-oxopyrimidine => 7,8-Dihydroneopterin 3'-triphosphate. Reaction R04639 (folE, folE2), as in step 4 of module M00126.
5) 7,8-Dihydroneopterin 3'-triphosphate => 6-Carboxy-5,6,7,8-tetrahydropterin. 7,8-Dihydroneopterin 3'-triphosphate + H2O <=> 6-Carboxy-5,6,7,8-tetrahydropterin + Acetaldehyde + Triphosphate (R09959, EC 4.1.2.50). Catalysed by 6-pyruvoyltetrahydropterin/6-carboxytetrahydropterin synthase: queD (PQ477_19460).
6) 6-Carboxy-5,6,7,8-tetrahydropterin => 7-Carboxy-7-carbaguanine. 6-Carboxy-5,6,7,8-tetrahydropterin <=> 7-Carboxy-7-carbaguanine + Ammonia (R10002, EC 4.3.99.3). Catalysed by 7-carboxy-7-deazaguanine synthase: queE (PQ477_19455).
7) 7-Carboxy-7-carbaguanine => 7-Cyano-7-carbaguanine. 2 ATP + Ammonia + 7-Carboxy-7-carbaguanine <=> 2 AMP + 2 Diphosphate + 7-Cyano-7-carbaguanine (R09978, EC 6.3.4.20). Catalysed by 7-cyano-7-deazaguanine synthase: queC (PQ477_19465).
8) 7-Cyano-7-carbaguanine => 7-Aminomethyl-7-carbaguanine. 7-Aminomethyl-7-carbaguanine + 2 NADP+ <=> 7-Cyano-7-carbaguanine + 2 NADPH + 2 H+ (R07605, EC 1.7.1.13). Catalysed by 7-cyano-7-deazaguanine reductase: queF (PQ477_19450).

[Molybdenum cofactor biosynthesis, GTP => molybdenum cofactor (module M00880, complete in this genome)]
1) GTP => (8S)-3',8-Cyclo-7,8-dihydroguanosine 5'-triphosphate. GTP + S-Adenosyl-L-methionine + Reduced acceptor <=> (8S)-3',8-Cyclo-7,8-dihydroguanosine 5'-triphosphate + 5'-Deoxyadenosine + L-Methionine + Acceptor (R09394, EC 4.1.99.22). Catalysed by GTP 3',8-cyclase: moaA (PQ477_03365).
2) (8S)-3',8-Cyclo-7,8-dihydroguanosine 5'-triphosphate => Precursor Z. (8S)-3',8-Cyclo-7,8-dihydroguanosine 5'-triphosphate + H2O <=> Precursor Z + Diphosphate (R11372, EC 4.6.1.17). Catalysed by cyclic pyranopterin monophosphate synthase: PQ477_01045, moaC (PQ477_03380).
3) Precursor Z => Molybdopterin. Precursor Z + 2 Thiocarboxy-[sulfur-carrier protein] <=> Molybdopterin + 2 Sulfur-carrier protein (R09395, EC 2.8.1.12). Catalysed by molybdopterin synthase catalytic subunit: PQ477_03350.
4) Molybdopterin => Adenylated molybdopterin. ATP + Molybdopterin <=> Diphosphate + Adenylated molybdopterin (R09726, EC 2.7.7.75). Catalysed by molybdopterin adenylyltransferase: PQ477_03370.
5) Adenylated molybdopterin => Molybdoenzyme molybdenum cofactor. Adenylated molybdopterin + Molybdate <=> Molybdoenzyme molybdenum cofactor + AMP + H2O (R09735, EC 2.10.1.1). Catalysed by molybdopterin molybdotransferase: PQ477_03360.

[Further reactions]
GTP => 2,5-Diamino-6-(5-phospho-D-ribosylamino)pyrimidin-4(3H)-one. GTP + 4 H2O <=> Formate + 2,5-Diamino-6-(5-phospho-D-ribosylamino)pyrimidin-4(3H)-one + 2 Orthophosphate (R00425, EC 3.5.4.25). Catalysed by 3,4-dihydroxy 2-butanone 4-phosphate synthase / GTP cyclohydrolase II: PQ477_19385.
7,8-Dihydroneopterin 3'-triphosphate => 6-Pyruvoyltetrahydropterin. 7,8-Dihydroneopterin 3'-triphosphate <=> 6-Pyruvoyltetrahydropterin + Triphosphate (R04286, EC 4.2.3.12). Catalysed by 6-pyruvoyltetrahydropterin/6-carboxytetrahydropterin synthase: queD.
7,8-Dihydroneopterin => 7,8-Dihydroxanthopterin. 7,8-Dihydroneopterin + Oxygen <=> 7,8-Dihydroxanthopterin + Formate + Glycolaldehyde (R11037, EC 1.13.11.81). Catalysed by 7,8-dihydroneopterin aldolase/epimerase/oxygenase: folB.
7,8-Dihydroneopterin <=> 7,8-Dihydromonapterin (R11073, EC 5.1.99.8). Catalysed by 7,8-dihydroneopterin aldolase/epimerase/oxygenase: folB.
Dihydrofolate <=> Folate. Dihydrofolate + NAD+ <=> Folate + NADH + H+ (R02235, EC 1.5.1.3). Catalysed by dihydrofolate reductase: PQ477_02455.
Folate => Tetrahydrofolate. Tetrahydrofolate + 2 NAD+ <=> Folate + 2 NADH + 2 H+ (R00937, EC 1.5.1.3). Catalysed by dihydrofolate reductase: PQ477_02455.
Tetrahydrofolate <=> THF-L-glutamate. ATP + Tetrahydrofolate + L-Glutamate <=> ADP + Orthophosphate + THF-L-glutamate (R00942, EC 6.3.2.17). Catalysed by dihydrofolate synthase / folylpolyglutamate synthase: PQ477_01100.
Folate => Tetrahydrofolate. Tetrahydrofolate + 2 NADP+ <=> Folate + 2 NADPH + 2 H+ (R00940, EC 1.5.1.3). Catalysed by dihydrofolate reductase: PQ477_02455.
Dihydrofolate <=> Folate. Dihydrofolate + NADP+ <=> Folate + NADPH + H+ (R02236, EC 1.5.1.3). Catalysed by dihydrofolate reductase: PQ477_02455.
4a-Hydroxytetrahydrobiopterin => Dihydrobiopterin. 4a-Hydroxytetrahydrobiopterin <=> Dihydrobiopterin + H2O (R04734, EC 4.2.1.96). Catalysed by 4a-hydroxytetrahydrobiopterin dehydratase: PQ477_07040.
7,8-Dihydrobiopterin => Tetrahydrobiopterin. Tetrahydrobiopterin + NADP+ <=> 7,8-Dihydrobiopterin + NADPH + H+ (R11765, EC 1.5.1.3). Catalysed by dihydrofolate reductase: PQ477_02455.
Molybdoenzyme molybdenum cofactor => Guanylyl molybdenum cofactor. Molybdoenzyme molybdenum cofactor + GTP <=> Guanylyl molybdenum cofactor + Diphosphate (R11581, EC 2.7.7.77). Catalysed by molybdenum cofactor guanylyltransferase: PQ477_03375.
4-Amino-4-deoxychorismate => 4-Aminobenzoate. 4-Amino-4-deoxychorismate <=> 4-Aminobenzoate + Pyruvate (R05553, EC 4.1.3.38). Catalysed by 4-amino-4-deoxychorismate lyase: pabC (PQ477_08170).
Chorismate => 4-Amino-4-deoxychorismate. Chorismate + 2 L-Glutamine + H2O <=> 4-Amino-4-deoxychorismate + 2 L-Glutamate + Ammonia (R12939, EC 2.6.1.123). Catalysed by 4-amino-4-deoxychorismate synthase (2-amino-4-deoxychorismate-forming) component II: pabA (PQ477_08165); 4-amino-4-deoxychorismate synthase (2-amino-4-deoxychorismate-forming) component I: PQ477_08160.
THF-polyglutamate <=> THF-polyglutamate. ATP + THF-polyglutamate(n) + L-Glutamate <=> ADP + Orthophosphate + THF-polyglutamate(n+1) (R04241, EC 6.3.2.17). Catalysed by dihydrofolate synthase / folylpolyglutamate synthase: PQ477_01100.

[Modules complete in this genome]
Tetrahydrofolate biosynthesis, GTP => THF (M00126)
Molybdenum cofactor biosynthesis, GTP => molybdenum cofactor (M00880)
PreQ1 biosynthesis, GTP => 7-Aminomethyl-7-deazaguanine (M00988)
